Pathway: Glycerophospholipid metabolism - Ureaplasma parvum serovar 3 ATCC 700970
KEGG pathway uur00564
Organism: Ureaplasma parvum serovar 3 ATCC 700970 (Prokaryotes > Bacteria > Mycoplasmatota > Ureaplasma)
Projected from a reference pathway through KEGG orthologs, so not all of it need apply to this organism.
Class: Metabolism > Lipid metabolism

Reactions:
- Phosphatidate => CDP-diacylglycerol. CTP + Phosphatidate <=> Diphosphate + CDP-diacylglycerol (R01799, EC 2.7.7.41). Catalysed by phosphatidate cytidylyltransferase: cdsA (UU511).
- sn-Glycerol 3-phosphate <=> Glycerone phosphate. sn-Glycerol 3-phosphate + NAD+ <=> Glycerone phosphate + NADH + H+ (R00842, EC 1.1.1.94). Catalysed by glycerol-3-phosphate dehydrogenase (NAD(P)+): gpsA (UU382).
- 1-Acyl-sn-glycerol 3-phosphate => Phosphatidate. Phosphatidate + CoA <=> 1-Acyl-sn-glycerol 3-phosphate + Acyl-CoA (R02241, EC 2.3.1.51). Catalysed by 1-acyl-sn-glycerol-3-phosphate acyltransferase: plsC (UU344).
- sn-Glycerol 3-phosphate <=> Glycerone phosphate. sn-Glycerol 3-phosphate + NADP+ <=> Glycerone phosphate + NADPH + H+ (R00844, EC 1.1.1.94). Catalysed by glycerol-3-phosphate dehydrogenase (NAD(P)+): gpsA.
- sn-Glycerol 3-phosphate => 1-Acyl-sn-glycerol 3-phosphate. Acyl phosphate + sn-Glycerol 3-phosphate <=> 1-Acyl-sn-glycerol 3-phosphate + Orthophosphate (R12241, EC 2.3.1.275). Catalysed by acyl phosphate:glycerol-3-phosphate acyltransferase: UU405.
- CDP-diacylglycerol => Phosphatidylglycerophosphate. CDP-diacylglycerol + sn-Glycerol 3-phosphate <=> CMP + Phosphatidylglycerophosphate (R01801, EC 2.7.8.5). Catalysed by CDP-diacylglycerol---glycerol-3-phosphate 3-phosphatidyltransferase: psgA (UU364).
- Phosphatidylglycerol => Cardiolipin. 2 Phosphatidylglycerol <=> Cardiolipin + Glycerol (R07390, EC 2.7.8.-). Catalysed by cardiolipin synthase A/B: cls (UU588).
